Cobalamine/B12 biosynthesis in Defluviicoccus vanus Ben 114

Genome GCF_014672695.1 (Alphaproteobacteria); 20 of 24 orthologous groups present.

- CysG, Uroporphyrinogen-III C-methyltransferase (COG0007; EC 2.1.1.107): HQ394_RS11535 (WP_190260368.1, 277 aa), HQ394_RS18685 (WP_190261449.1, 469 aa)
  uroporphyrinogen III + 2 S-adenosyl-L-methionine = precorrin-2 + 2 S-adenosyl-L-homocysteine + H(+)
- CobF, Precorrin-2 methylase (COG2243; EC 2.1.1.130): HQ394_RS04375 (WP_223291843.1, 851 aa)
  precorrin-2 + S-adenosyl-L-methionine = precorrin-3A + S-adenosyl-L-homocysteine + H(+)
- CobJ, Precorrin-3B methylase (COG1010; EC 2.1.1.131): HQ394_RS04375 (WP_223291843.1, 851 aa)
  precorrin-3B + S-adenosyl-L-methionine = precorrin-4 + S-adenosyl-L-homocysteine + 3 H(+)
- CobM, Precorrin-4 methylase (COG2875; EC 2.1.1.133;EC 2.1.1.271): HQ394_RS04380 (WP_190262201.1, 254 aa)
  precorrin-4 + S-adenosyl-L-methionine = precorrin-5 + S-adenosyl-L-homocysteine; Co-precorrin-4 + S-adenosyl-L-methionine = Co-precorrin-5A + S-adenosyl-L-homocysteine + H(+)
- CobK, Precorrin-6x reductase (COG2099; EC 1.3.1.54): HQ394_RS20730 (WP_190262812.1, 626 aa)
  precorrin-6B + NADP(+) = precorrin-6A + NADPH + 2 H(+)
- CobL, Precorrin-6B methylase 1 (COG2241; EC 2.1.1.132): HQ394_RS04370 (WP_190262199.1, 409 aa)
  precorrin-6B + 2 S-adenosyl-L-methionine = precorrin-8X + 2 S-adenosyl-L-homocysteine + CO2 + 3 H(+)
- CobL, Precorrin-6B methylase 2 (COG2242; EC 2.1.1.132): HQ394_RS04370 (WP_190262199.1, 409 aa)
  precorrin-6B + 2 S-adenosyl-L-methionine = precorrin-8X + 2 S-adenosyl-L-homocysteine + CO2 + 3 H(+)
- CobH, Precorrin-8X methylmutase CbiC/CobH (COG2082; EC 5.4.99.61): HQ394_RS20645 (WP_190262197.1, 520 aa)
  precorrin-8X + 3 H(+) = hydrogenobyrinate
- CobB, Cobyrinic acid a,c-diamide synthase (COG1797; EC 6.3.5.9;EC6.3.5.11): HQ394_RS08095 (WP_190262809.1, 450 aa)
  hydrogenobyrinate + 2 L-glutamine + 2 ATP + 2 H2O = hydrogenobyrinate a,c-diamide + 2 L-glutamate + 2 ADP + 2 phosphate + 2 H(+); cob(II)yrinate + 2 L-glutamine + 2 ATP + 2 H2O = cob(II)yrinate a,c diamide + 2 L-glutamate + 2 ADP + 2 phosphate + 2 H(+)
- CobN, Cobalamin biosynthesis protein CobN, Mg-chelatase (COG1429; EC 6.6.1.2): HQ394_RS01535 (WP_190261730.1, 1251 aa)
  hydrogenobyrinate a,c-diamide + Co(2+) + ATP + H2O = cob(II)yrinate a,c diamide + ADP + phosphate + 5 H(+)
- CobT2, Cobalamin biosynthesis cobaltochelatase CobT subunit (COG4547; EC 6.6.1.2): HQ394_RS09170 (WP_223291983.1, 630 aa)
  hydrogenobyrinate a,c-diamide + Co(2+) + ATP + H2O = cob(II)yrinate a,c diamide + ADP + phosphate + 5 H(+)
- BtuR, ATP:corrinoid adenosyltransferase (COG2109; EC 2.5.1.17): HQ394_RS03685 (WP_223291823.1, 219 aa)
  (1) 2 cob(II)alamin + reduced [electron-transfer flavoprotein] + 2 ATP = 2 adenosylcob(III)alamin + 2 triphosphate + oxidized [electron-transfer flavoprotein] + 3 H(+). (2) 2 cob(II)yrinate a,c diamide + reduced [electron-transfer flavoprotein] + 2 ATP = 2 adenosylcob(III)yrinate a,c-diamide + 2 triphosphate + oxidized [electron-transfer flavoprotein] + 3 H(+)
- PduO, Cob(II)alamin adenosyltransferase (COG2096; EC 2.5.1.17): HQ394_RS00995 (WP_190261645.1, 187 aa)
  (1) 2 cob(II)alamin + reduced [electron-transfer flavoprotein] + 2 ATP = 2 adenosylcob(III)alamin + 2 triphosphate + oxidized [electron-transfer flavoprotein] + 3 H(+). (2) 2 cob(II)yrinate a,c diamide + reduced [electron-transfer flavoprotein] + 2 ATP = 2 adenosylcob(III)yrinate a,c-diamide + 2 triphosphate + oxidized [electron-transfer flavoprotein] + 3 H(+)
- CobQ, Cobyric acid synthase (COG1492; EC 6.3.5.10): HQ394_RS03690 (WP_223292021.1, 509 aa)
  adenosylcob(III)yrinate a,c-diamide + 4 L-glutamine + 4 ATP + 4 H2O = adenosylcob(III)yrate + 4 L-glutamate + 4 ADP + 4 phosphate + 4 H(+)
- CbiB, Cobalamin biosynthesis protein CobD/CbiB (COG1270; EC 6.3.1.10): HQ394_RS04345 (WP_317628991.1, 362 aa)
  (1) (R)-1-aminopropan-2-yl phosphate + adenosylcob(III)yrate + ATP = adenosylcob(III)inamide phosphate + ADP + phosphate + H(+). (2) (R)-1-aminopropan-2-ol + adenosylcob(III)yrate + ATP = adenosylcob(III)inamide + ADP + phosphate + H(+)
- CobU, Adenosyl cobinamide kinase/adenosyl cobinamide phosphate guanylyltransferase (COG2087; EC 2.7.7.62;EC 2.7.1.156): HQ394_RS01525 (WP_317628979.1, 180 aa)
  adenosylcob(III)inamide phosphate + GTP + H(+) = adenosylcob(III)inamide-GDP + diphosphate; (1) adenosylcob(III)inamide + GTP = adenosylcob(III)inamide phosphate + GDP + H(+). (2) adenosylcob(III)inamide + ATP = adenosylcob(III)inamide phosphate + ADP + H(+)
- SirB, Sirohydrochlorin ferrochelatase (COG2138; EC 4.99.1.3): HQ394_RS04360 (WP_190262196.1, 345 aa)
  (1) Co-sirohydrochlorin + 2 H(+) = sirohydrochlorin + Co(2+). (2) Co-precorrin-2 + 3 H(+) = precorrin-2 + Co(2+)
- CbiG, Cobalt-precorrin 5A hydrolase (COG2073; EC 3.7.1.12): HQ394_RS04375 (WP_223291843.1, 851 aa)
  Co-precorrin-5A + H2O = Co-precorrin-5B + acetaldehyde + H(+)
- CbiD, Cobalt-precorrin-5B methyltransferase (COG1903; EC 2.1.1.195): HQ394_RS20730 (WP_190262812.1, 626 aa)
  Co-precorrin-5B + S-adenosyl-L-methionine = Co-precorrin-6A + S-adenosyl-L-homocysteine
- CobT, NaMN:DMB phosphoribosyltransferase (COG2038; EC 2.4.2.21): HQ394_RS01505 (WP_190261726.1, 344 aa)
  5,6-dimethylbenzimidazole + nicotinate beta-D-ribonucleotide = alpha-ribazole 5'-phosphate + nicotinate + H(+)
Not found in this genome: CobY (COG2266), CobS (COG0368), CbiK (COG4822), CbiZ (COG1865)
